One subsystem of EMBL GEMs Buchnera aphidicola str G002 Myzus persicae, a genome-scale metabolic model of Buchnera aphidicola str G002 Myzus persicae: 8 reactions and 6 genes.
The model file names no subsystems; reactions are grouped by the subsystem or pathway that their identifiers have in BiGG, VMH, KEGG or MetaCyc, so a group may be only a fragment of its pathway.

- Acetyl-CoA + ATP + Bicarbonate → ADP + H+ + Malonyl-CoA + Phosphate in the cytosol. Acetyl-CoA carboxylase (EC 6.4.1.2), no gene assigned.
- Acyl carrier protein + Malonyl-CoA ⇌ CoA + Malonyl-[acyl-carrier protein] in the cytosol. Malonyl-CoA-ACP transacylase (EC 2.3.1.86), encoded by WP_025404228.1 or (WP_025368985.1 and WP_025404228.1).
- Acetoacetyl-ACP + 14 H+ + 4 Malonyl-[acyl-carrier protein] + 10 NADPH → 4 Acyl carrier protein + 4 CO2 + Dodecanoyl-ACP (n-C12:0ACP) + 5 H2O + 10 NADP+ in the cytosol. Fatty acid biosynthesis (n-C12:0), encoded by WP_025368739.1 and WP_025368879.1 and WP_025368904.1 and WP_025368984.1.
- Dodecanoyl-ACP (n-C12:0ACP) + 2 H+ + Malonyl-[acyl-carrier protein] + NADPH → (R)-3-Hydroxytetradecanoyl-[acyl-carrier protein] + Acyl carrier protein + CO2 + NADP+ in the cytosol. 3-hydroxy-myristoyl-ACP synthesis, encoded by WP_025368739.1 and WP_025368984.1.
- Acetoacetyl-ACP + 17 H+ + 5 Malonyl-[acyl-carrier protein] + 12 NADPH → 5 Acyl carrier protein + 5 CO2 + 6 H2O + Myristoyl-ACP (n-C14:0ACP) + 12 NADP+ in the cytosol. Fatty acid biosynthesis (n-C14:0), encoded by WP_025368739.1 and WP_025368879.1 and WP_025368904.1 and WP_025368984.1.
- Acetoacetyl-ACP + 20 H+ + 6 Malonyl-[acyl-carrier protein] + 14 NADPH → 6 Acyl carrier protein + 6 CO2 + 7 H2O + 14 NADP+ + Palmitoyl-ACP (n-C16:0ACP) in the cytosol. Fatty acid biosynthesis (n-C16:0), encoded by WP_025368739.1 and WP_025368879.1 and WP_025368904.1 and WP_025368984.1.
- Acetyl-ACP + H+ + Malonyl-[acyl-carrier protein] → Acyl carrier protein + Acetoacetyl-ACP + CO2 in the cytosol. Beta-ketoacyl-ACP synthase (EC 2.3.1.86), encoded by WP_025368739.1.
- H+ + Malonyl-[acyl-carrier protein] → Acetyl-ACP + CO2 in the cytosol. Malonyl-ACP decarboxylase (EC 4.1.1.87), encoded by WP_025368739.1.

Subsystem: Membrane Lipid Metabolism